Pathway: Peptidoglycan biosynthesis - Mycovorax composti
KEGG pathway cbam00550
Organism: Mycovorax composti (Prokaryotes > Bacteria > Bacteroidota > Mycovorax)
Derived from the reference map by orthology, which does not show that the pathway is active here.
Only part of this genome's gene assignments is listed here.
Class: Metabolism > Glycan biosynthesis and metabolism

Reactions
  UDP-N-acetyl-alpha-D-glucosamine => UDP-N-acetyl-3-(1-carboxyvinyl)-D-glucosamine. Phosphoenolpyruvate + UDP-N-acetyl-alpha-D-glucosamine <=> UDP-N-acetyl-3-(1-carboxyvinyl)-D-glucosamine + Orthophosphate (R00660, EC 2.5.1.7). Catalysed by UDP-N-acetylglucosamine 1-carboxyvinyltransferase: murA (PIECOFPK_00482).
  UDP-N-acetylmuramoyl-L-alanine => UDP-N-acetylmuramoyl-L-alanyl-D-glutamate. ATP + UDP-N-acetylmuramoyl-L-alanine + D-Glutamate <=> ADP + Orthophosphate + UDP-N-acetylmuramoyl-L-alanyl-D-glutamate (R02783, EC 6.3.2.9). Catalysed by UDP-N-acetylmuramoylalanine--D-glutamate ligase: murD (PIECOFPK_00030).
  UDP-N-acetylmuramoyl-L-alanyl-gamma-D-glutamyl-L-lysine + D-Alanyl-D-alanine => UDPMurNAc(oyl-L-Ala-D-gamma-Glu-L-Lys-D-Ala-D-Ala). ATP + UDP-N-acetylmuramoyl-L-alanyl-gamma-D-glutamyl-L-lysine + D-Alanyl-D-alanine <=> ADP + Orthophosphate + UDPMurNAc(oyl-L-Ala-D-gamma-Glu-L-Lys-D-Ala-D-Ala) (R04573, EC 6.3.2.10). Catalysed by Alr-MurF fusion protein: PIECOFPK_00985.
  UDPMurNAc(oyl-L-Ala-D-gamma-Glu-L-Lys-D-Ala-D-Ala) + di-trans,poly-cis-Undecaprenyl phosphate => MurAc(oyl-L-Ala-D-gamma-Glu-L-Lys-D-Ala-D-Ala)-diphospho-undecaprenol. UDPMurNAc(oyl-L-Ala-D-gamma-Glu-L-Lys-D-Ala-D-Ala) + di-trans,poly-cis-Undecaprenyl phosphate <=> UMP + MurAc(oyl-L-Ala-D-gamma-Glu-L-Lys-D-Ala-D-Ala)-diphospho-undecaprenol (R05629, EC 2.7.8.13). Catalysed by phospho-N-acetylmuramoyl-pentapeptide-transferase: mraY (PIECOFPK_00031).
  UDP-N-acetylmuramoyl-L-alanyl-gamma-D-glutamyl-meso-2,6-diaminopimelate + D-Alanyl-D-alanine => UDP-N-acetylmuramoyl-L-alanyl-D-glutamyl-6-carboxy-L-lysyl-D-alanyl-D-alanine. ATP + UDP-N-acetylmuramoyl-L-alanyl-gamma-D-glutamyl-meso-2,6-diaminopimelate + D-Alanyl-D-alanine <=> ADP + Orthophosphate + UDP-N-acetylmuramoyl-L-alanyl-D-glutamyl-6-carboxy-L-lysyl-D-alanyl-D-alanine (R04617, EC 6.3.2.10). Catalysed by Alr-MurF fusion protein: PIECOFPK_00985.
  UDP-N-acetylmuramoyl-L-alanyl-D-glutamyl-6-carboxy-L-lysyl-D-alanyl-D-alanine + di-trans,poly-cis-Undecaprenyl phosphate => Undecaprenyl-diphospho-N-acetylmuramoyl-L-alanyl-D-glutamyl-meso-2,6-diaminopimeloyl-D-alanyl-D-alanine. UDP-N-acetylmuramoyl-L-alanyl-D-glutamyl-6-carboxy-L-lysyl-D-alanyl-D-alanine + di-trans,poly-cis-Undecaprenyl phosphate <=> UMP + Undecaprenyl-diphospho-N-acetylmuramoyl-L-alanyl-D-glutamyl-meso-2,6-diaminopimeloyl-D-alanyl-D-alanine (R05630, EC 2.7.8.13). Catalysed by phospho-N-acetylmuramoyl-pentapeptide-transferase: mraY.
  D-Alanine <=> D-Alanyl-D-alanine. ATP + 2 D-Alanine <=> ADP + Orthophosphate + D-Alanyl-D-alanine (R01150, EC 6.3.2.4). Catalysed by D-alanine-D-alanine ligase: ddl (PIECOFPK_01559).

Other genes on the map
  pbpX (PIECOFPK_00033): (GenBank) Penicillin-binding protein 2X [K03587; EC 3.4.16.4]
  ftsW_1 (PIECOFPK_00029): (GenBank) putative peptidoglycan glycosyltransferase FtsW [K03588; EC 2.4.99.28]
  mrdB (PIECOFPK_01061): (GenBank) Peptidoglycan glycosyltransferase MrdB [K05837; EC 2.4.99.28]
